Glycerophospholipid metabolism in Salana multivorans

Class: Membrane lipid metabolism. Proteins placed by automatic annotation (unreviewed entries).

Member: glycerol-3-phosphate dehydrogenase [NAD(P)(+)] (EC 1.1.1.94); glycerol-3-phosphate dehydrogenase (NAD(+)) (EC 1.1.1.8). Genes: gpsA (EDD28_2520, A0A3N2D058)
  sn-glycerol 3-phosphate + NAD(+) = dihydroxyacetone phosphate + NADH + H(+) [RHEA:11092]
  sn-glycerol 3-phosphate + NADP(+) = dihydroxyacetone phosphate + NADPH + H(+) [RHEA:11096]
